Base excision repair - Oecophyllibacter saccharovorans
KEGG pathway neh03410
Organism: Oecophyllibacter saccharovorans (Prokaryotes > Bacteria > Alphaproteobacteria > Oecophyllibacter)
Genes are placed on KEGG's reference pathway by orthology. The organism may not use every step.
Only part of this genome's gene assignments is listed here.
Class: Genetic Information Processing > Replication and repair

Base excision repair (BER) is the predominant DNA damage repair pathway for the processing of small base lesions, derived from oxidation and alkylation damages. BER is normally defined as DNA repair initiated by lesion-specific DNA glycosylases and completed by either of the two sub-pathways: short-patch BER where only one nucleotide is replaced and long-patch BER where 2-13 nucleotides are replaced. Each sub-pathway of BER relies on the formation of protein complexes that assemble at the site of the DNA lesion and facilitate repair in a coordinated fashion. This process of complex formation appears to provide an increase in specificity and efficiency to the BER pathway, thereby facilitating the maintenance of genome integrity by preventing the accumulation of highly toxic repair intermediates.

Genes:
- xth (E3E11_06875): exodeoxyribonuclease III [K01142; EC 3.1.11.2]
- E3E11_07805: exodeoxyribonuclease III [K01142; EC 3.1.11.2]
- E3E11_03735: DNA-3-methyladenine glycosylase 2 family protein [K01247; EC 3.2.2.21]
- ligA (E3E11_01035): NAD-dependent DNA ligase LigA [K01972; EC 6.5.1.2]
- polA (E3E11_06765): DNA polymerase I [K02335; EC 2.7.7.7]
- E3E11_04085: A\/G-specific adenine glycosylase [K03575; EC 3.2.2.31]
- recJ (E3E11_03145): single-stranded-DNA-specific exonuclease RecJ [K07462; EC 3.1.-.-]
- mutM (E3E11_08410): bifunctional DNA-formamidopyrimidine glycosylase\/DNA-(apurinic or apyrimidinic site) lyase [K10563; EC 3.2.2.23, 4.2.99.18]
- nth (E3E11_05845): endonuclease III [K10773; EC 3.2.2.-, 4.2.99.18]
- E3E11_00870: uracil-DNA glycosylase [K21929; EC 3.2.2.27]
- E3E11_02020: uracil-DNA glycosylase [K21929; EC 3.2.2.27]
